Organism: Daucus carota
Source: MapMan bin assignment (PLAZA 5.0)

Genes assigned to this bin (1):
- DCAR_022780

MapMan bin: Protein translocation > nucleus > nucleocytoplasmic transport > nuclear pore complex (NPC) > inner ring > scaffold nucleoporin (NUP188)
Identifier: 23.5.1.1.2.2
Parent bin: Protein translocation > nucleus > nucleocytoplasmic transport > nuclear pore complex (NPC) > inner ring
